AGORA2 Bacillus pumilus SAFR 032: Transport, extracellular (part 1 of 2)
Organism: Bacillus pumilus SAFR 032
163 reactions and 153 genes.

1. 1,2 diacylglycerol transport (extracellular to cytoplasm, n-C18:0) (12DGR180ti)
   1,2-Diacyl-sn-glycerol (dioctadecanoyl, n-C18:0) [extracellular space] -> 1,2-Diacyl-sn-glycerol (dioctadecanoyl, n-C18:0) [cytosol]

2. meso-2,6-Diaminoheptanedioate transport via proton symport, reversible (26DAPt2r)
   meso-2,6-Diaminoheptanedioate [extracellular space] + H+ [extracellular space] <-> meso-2,6-Diaminoheptanedioate [cytosol] + H+ [cytosol]

3. 5-aminosalicylic acid permease (5ASAp)
   5-Aminosalicylic Acid (Mesalamine) [extracellular space] <-> 5-Aminosalicylic Acid (Mesalamine) [cytosol]

4. Transport of 4-Aminobutyrate  via Proton Symport, Reversible (ABUTt2r)
   4-Aminobutanoate [extracellular space] + H+ [extracellular space] <-> 4-Aminobutanoate [cytosol] + H+ [cytosol]
   Genes: gabP [BPUM_RS02855]
   MetaNetX MNXR94994

5. N-Acetyl-5-Aminosalicylic Acid permease (AC5ASAp)
   N-Acetyl-5-Aminosalicylic Acid [cytosol] <-> N-Acetyl-5-Aminosalicylic Acid [extracellular space]

6. N-acetylglucosamine transport via proton symport irreversible (ACGAMt2)
   N-acetyl-D-glucosamine [extracellular space] + H+ [extracellular space] -> N-acetyl-D-glucosamine [cytosol] + H+ [cytosol]

7. N-Acetyl-D-glucosamine transport via PEP:Pyr PTS (ACGApts), EC 2.7.1.69
   N-acetyl-D-glucosamine [extracellular space] + Phosphoenolpyruvate [cytosol] -> N-acetyl-D-glucosamine 6-phosphate(2-) [cytosol] + Pyruvate [cytosol]
   Genes: nagE [BPUM_RS03710] and ptsP [BPUM_RS06485] and unknown gene and nagE [BPUM_RS03710]
   MetaNetX MNXR81468

8. N-Acetylisoniazid permease (ACISNZDp)
   N-Acetylisoniazid [cytosol] <-> N-Acetylisoniazid [extracellular space]

9. R acetoin diffusion (ACTNdiff)
   (R)-Acetoin [extracellular space] <-> (R)-Acetoin [cytosol]

10. acetate transporter (ACtr)
   Acetate [extracellular space] <-> Acetate [cytosol]

11. Adenosylcobalamin transport via ABC system (ADOCBLabc)
   Adenosylcobalamin [extracellular space] + ATP [cytosol] + H2O [cytosol] -> Adenosylcobalamin [cytosol] + ADP [cytosol] + H+ [cytosol] + phosphate [cytosol]
   Genes: BPUM_RS14875 and BPUM_RS14865 and BPUM_RS14870
   MetaNetX MNXR79875

12. L-alanyl-L-aspartate transport via ABC system (ALAASPabc)
   L-alanyl-L-aspartate [extracellular space] + ATP [cytosol] + H2O [cytosol] -> ADP [cytosol] + L-alanyl-L-aspartate [cytosol] + H+ [cytosol] + phosphate [cytosol]
   Genes: (BPUM_RS05460 or BPUM_RS06085 or BPUM_RS05520 or BPUM_RS04175) or (BPUM_RS06055 or opp4C [BPUM_RS05475] or opp3C [BPUM_RS05510]) or (BPUM_RS04170 or BPUM_RS06060 or BPUM_RS05455 or BPUM_RS05515) or BPUM_RS04180 or (BPUM_RS05465 or BPUM_RS05500 or BPUM_RS06065)
   MetaNetX MNXR66728

13. L-alanyl-L-glutamine transport via ABC system (ALAGLNabc)
   L-alanyl-L-glutamine [extracellular space] + ATP [cytosol] + H2O [cytosol] -> ADP [cytosol] + L-alanyl-L-glutamine [cytosol] + H+ [cytosol] + phosphate [cytosol]
   Genes: (BPUM_RS04175 or BPUM_RS05520 or BPUM_RS06085 or BPUM_RS05460) or (BPUM_RS06055 or opp4C [BPUM_RS05475] or opp3C [BPUM_RS05510]) or (BPUM_RS04170 or BPUM_RS06060 or BPUM_RS05455 or BPUM_RS05515) or BPUM_RS04180 or (BPUM_RS06065 or BPUM_RS05465 or BPUM_RS05500)
   MetaNetX MNXR66733

14. L-alanyl-L-glutamate transport via ABC system (ALAGLUabc)
   L-alanyl-L-glutamate [extracellular space] + ATP [cytosol] + H2O [cytosol] -> ADP [cytosol] + L-alanyl-L-glutamate [cytosol] + H+ [cytosol] + phosphate [cytosol]
   Genes: (BPUM_RS05520 or BPUM_RS06085 or BPUM_RS05460 or BPUM_RS04175) or (BPUM_RS06055 or opp3C [BPUM_RS05510] or opp4C [BPUM_RS05475]) or (BPUM_RS06060 or BPUM_RS04170 or BPUM_RS05515 or BPUM_RS05455) or BPUM_RS04180 or (BPUM_RS05465 or BPUM_RS05500 or BPUM_RS06065)
   MetaNetX MNXR27782

15. L-alanylglycine transport via ABC system (ALAGLYabc)
   L-alanylglycine [extracellular space] + ATP [cytosol] + H2O [cytosol] -> ADP [cytosol] + L-alanylglycine [cytosol] + H+ [cytosol] + phosphate [cytosol]
   Genes: (BPUM_RS04175 or BPUM_RS06085 or BPUM_RS05520 or BPUM_RS05460) or (opp4C [BPUM_RS05475] or opp3C [BPUM_RS05510] or BPUM_RS06055) or (BPUM_RS06060 or BPUM_RS04170 or BPUM_RS05515 or BPUM_RS05455) or BPUM_RS04180 or (BPUM_RS05465 or BPUM_RS05500 or BPUM_RS06065)
   MetaNetX MNXR66734

16. L-alanyl-L-histidine transport via ABC system (ALAHISabc)
   L-alanyl-L-histidine [extracellular space] + ATP [cytosol] + H2O [cytosol] -> ADP [cytosol] + L-alanyl-L-histidine [cytosol] + H+ [cytosol] + phosphate [cytosol]
   Genes: (BPUM_RS06085 or BPUM_RS05520 or BPUM_RS05460 or BPUM_RS04175) or (BPUM_RS06055 or opp3C [BPUM_RS05510] or opp4C [BPUM_RS05475]) or (BPUM_RS05515 or BPUM_RS05455 or BPUM_RS06060 or BPUM_RS04170) or BPUM_RS04180 or (BPUM_RS06065 or BPUM_RS05465 or BPUM_RS05500)
   MetaNetX MNXR66735

17. L-alanyl-L-leucine transport via ABC system (ALALEUabc)
   L-alanyl-L-leucine [extracellular space] + ATP [cytosol] + H2O [cytosol] -> ADP [cytosol] + L-alanyl-L-leucine [cytosol] + H+ [cytosol] + phosphate [cytosol]
   Genes: (BPUM_RS04175 or BPUM_RS05520 or BPUM_RS06085 or BPUM_RS05460) or (BPUM_RS06055 or opp3C [BPUM_RS05510] or opp4C [BPUM_RS05475]) or (BPUM_RS05455 or BPUM_RS05515 or BPUM_RS04170 or BPUM_RS06060) or BPUM_RS04180 or (BPUM_RS05465 or BPUM_RS05500 or BPUM_RS06065)
   MetaNetX MNXR66736

18. L-alanyl-L-threonine transport via ABC system (ALATHRabc)
   L-alanyl-L-threonine [extracellular space] + ATP [cytosol] + H2O [cytosol] -> ADP [cytosol] + L-alanyl-L-threonine [cytosol] + H+ [cytosol] + phosphate [cytosol]
   Genes: (BPUM_RS06085 or BPUM_RS05520 or BPUM_RS05460 or BPUM_RS04175) or (opp3C [BPUM_RS05510] or opp4C [BPUM_RS05475] or BPUM_RS06055) or (BPUM_RS06060 or BPUM_RS04170 or BPUM_RS05515 or BPUM_RS05455) or BPUM_RS04180 or (BPUM_RS06065 or BPUM_RS05465 or BPUM_RS05500)
   MetaNetX MNXR79909

19. arbutin transport via PEP:Pyr PTS (ARBTpts)
   Arbutin [extracellular space] + Phosphoenolpyruvate [cytosol] -> Arbutin 6-phosphate [cytosol] + Pyruvate [cytosol]
   Genes: (BPUM_RS18050 or BPUM_RS01250 or BPUM_RS08760 or BPUM_RS17665) and unknown gene and (BPUM_RS01250 or BPUM_RS18050 or BPUM_RS08760 or BPUM_RS17665) and (BPUM_RS01250 or BPUM_RS18050 or BPUM_RS17665 or BPUM_RS08760) and ptsP [BPUM_RS06485]
   MetaNetX MNXR27756

20. L-arabinose transport via ABC system (ARBabc), EC 3.6.3.17
   L-arabinose [extracellular space] + ATP [cytosol] + H2O [cytosol] -> ADP [cytosol] + L-arabinose [cytosol] + H+ [cytosol] + phosphate [cytosol]
   Genes: (BPUM_RS08815 and BPUM_RS08810 and BPUM_RS08805) or BPUM_RS04765
   MetaNetX MNXR774

21. L-arabinose transport via proton symport (ARBt2r)
   L-arabinose [extracellular space] + H+ [extracellular space] <-> L-arabinose [cytosol] + H+ [cytosol]
   Genes: BPUM_RS11605
   MetaNetX MNXR775

22. L arginine transport in via proton symport (ARGt2)
   L-arginine [extracellular space] + H+ [extracellular space] -> L-arginine [cytosol] + H+ [cytosol]
   Genes: BPUM_RS15240
   MetaNetX MNXR786

23. Y+Lat2 Utilized Transport (r1667)
   L-arginine [extracellular space] + Ornithine [cytosol] <-> L-arginine [cytosol] + Ornithine [extracellular space]
   Genes: BPUM_RS15635 or BPUM_RS14935 or BPUM_RS09220 or BPUM_RS11160
   MetaNetX MNXR30738

24. arsenobetaine transport in via ABC system (ARSENBabc)
   Arsenobetaine [extracellular space] + ATP [cytosol] + H2O [cytosol] -> ADP [cytosol] + Arsenobetaine [cytosol] + H+ [cytosol] + phosphate [cytosol]
   Genes: opuAB [BPUM_RS01555] and unknown gene and (BPUM_RS18420 or opuAA [BPUM_RS01550])
   MetaNetX MNXR79898

25. arsenobetaine transport in via proton symport (ARSENBt2)
   Arsenobetaine [extracellular space] + H+ [extracellular space] <-> Arsenobetaine [cytosol] + H+ [cytosol]
   Genes: opuD [BPUM_RS13190]
   MetaNetX MNXR79899

26. L-asparagine reversible transport via proton symport (ASNt2r)
   L-asparagine [extracellular space] + H+ [extracellular space] <-> L-asparagine [cytosol] + H+ [cytosol]
   MetaNetX MNXR849

27. arsenite transport via diffusion (ASO3t)
   arsenite [extracellular space] <-> arsenite [cytosol]
   Genes: BPUM_RS01715
   MetaNetX MNXR854

28. Arsenate transport via permease (ASO4t)
   arsenate [extracellular space] <-> arsenate [cytosol]
   Genes: BPUM_RS01715
   MetaNetX MNXR66725

29. Aspartate transport via proton symport (2 H) irreversible (ASPt2_2i)
   L-aspartate [extracellular space] + 2 H+ [extracellular space] -> L-aspartate [cytosol] + 2 H+ [cytosol]
   Genes: dctP [BPUM_RS02285]

30. L-aspartate reversible transport via proton symport (ASPt2r)
   L-aspartate [extracellular space] + H+ [extracellular space] <-> L-aspartate [cytosol] + H+ [cytosol]
   Genes: (gltP [BPUM_RS02705] and unknown gene) or (BPUM_RS15050 or BPUM_RS04960)
   MetaNetX MNXR873

31. Biotin transport via ABC system (BTNabc)
   ATP [cytosol] + Biotin [extracellular space] + H2O [cytosol] -> ADP [cytosol] + Biotin [cytosol] + H+ [cytosol] + phosphate [cytosol]
   Genes: BPUM_RS14340 or BPUM_RS11840
   MetaNetX MNXR27598

32. Benzamide transport via proton symport (BZAMt2r)
   Benzamide [extracellular space] + H+ [extracellular space] <-> Benzamide [cytosol] + H+ [cytosol]

33. beta-glucuronidase reaction product export Benzoate (BZte)
   benzoate [cytosol] -> benzoate [extracellular space]

34. Calcium transport via proton antiport, irreversible (CAt4i)
   calcium(2+) [extracellular space] + H+ [cytosol] -> calcium(2+) [cytosol] + H+ [extracellular space]
   Genes: cax [BPUM_RS03815] or cax [WP_012009268.1]
   MetaNetX MNXR1036

35. Cob(1)alamin transport via ABC system (CBL1abc), EC 3.6.3.33
   ATP [cytosol] + Cob(I)alamin [extracellular space] + H2O [cytosol] -> ADP [cytosol] + Cob(I)alamin [cytosol] + H+ [cytosol] + phosphate [cytosol]
   Genes: BPUM_RS14875 and BPUM_RS14865 and BPUM_RS14870 and unknown gene
   MetaNetX MNXR81871

36. Cob(II)alamin transport via ABC system (CBL2abc)
   ATP [cytosol] + Cob(II)alamin [extracellular space] + H2O [cytosol] -> ADP [cytosol] + Cob(II)alamin [cytosol] + H+ [cytosol] + phosphate [cytosol]
   Genes: BPUM_RS14870 and BPUM_RS14865 and BPUM_RS14875
   MetaNetX MNXR79901

37. cadmium transport out via ABC system (CD2abc1), EC 3.6.3.3, 3.6.3.46
   ATP [cytosol] + Cadmium [cytosol] + H2O [cytosol] -> ADP [cytosol] + Cadmium [extracellular space] + H+ [cytosol] + phosphate [cytosol]
   Genes: BPUM_RS06455 or BPUM_RS15055 or BPUM_RS15005
   MetaNetX MNXR19981

38. cellobiose transport via PEPPyr PTS (CELBpts)
   cellobiose [extracellular space] + Phosphoenolpyruvate [cytosol] -> 6-Phospho-beta-D-glucosyl-(1,4)-D-glucose [cytosol] + Pyruvate [cytosol]
   Genes: ((BPUM_RS10615 or BPUM_RS17360 or BPUM_RS17515) and (celB [BPUM_RS17365] or BPUM_RS17535 or celB [BPUM_RS10610])) or (BPUM_RS10620 or BPUM_RS17520 or BPUM_RS17370)
   MetaNetX MNXR66727

39. L-cysteinylglycine transport via ABC system (CGLYabc)
   ATP [cytosol] + L-cysteinylglycine [extracellular space] + H2O [cytosol] -> ADP [cytosol] + L-cysteinylglycine [cytosol] + H+ [cytosol] + phosphate [cytosol]
   Genes: (BPUM_RS06085 or BPUM_RS05520 or BPUM_RS05460 or BPUM_RS04175) or (BPUM_RS06055 or opp3C [BPUM_RS05510] or opp4C [BPUM_RS05475]) or (BPUM_RS05455 or BPUM_RS05515 or BPUM_RS04170 or BPUM_RS06060) or BPUM_RS04180 or (BPUM_RS06065 or BPUM_RS05500 or BPUM_RS05465)
   MetaNetX MNXR1130

40. choline transport via ABC system (CHLabc)
   ATP [cytosol] + Choline [extracellular space] + H2O [cytosol] -> ADP [cytosol] + Choline [cytosol] + H+ [cytosol] + phosphate [cytosol]
   Genes: BPUM_RS15155 and BPUM_RS15145 and BPUM_RS15160 and BPUM_RS15150
   MetaNetX MNXR1145

41. Choline ABC transport (CHOLabc)
   ATP [cytosol] + Choline sulfate [extracellular space] + H2O [cytosol] -> ADP [cytosol] + Choline sulfate [cytosol] + H+ [cytosol] + phosphate [cytosol]
   Genes: BPUM_RS15160 and BPUM_RS15150 and BPUM_RS15145 and BPUM_RS15155
   MetaNetX MNXR1157

42. citrate transport in via proton symport (CITt2)
   Citrate [extracellular space] + H+ [extracellular space] -> Citrate [cytosol] + H+ [cytosol]
   Genes: BPUM_RS12425 [WP_012010812.1] or BPUM_RS17915 [WP_012011811.1] or BPUM_RS03670 [WP_012009243.1]

43. CO2 Transporter via Diffusion (CO2t)
   CO2 [extracellular space] <-> CO2 [cytosol]
   MetaNetX MNXR96810

44. cobalt transport in/out via permease (no H+) (COBALTt5)
   Co2+ [cytosol] <-> Co2+ [extracellular space]
   Genes: corA [WP_012009277.1] or corA [BPUM_RS03860]
   MetaNetX MNXR82021

45. L-carnitine transport via ABC system (CRNabc)
   ATP [cytosol] + L-Carnitine [extracellular space] + H2O [cytosol] -> ADP [cytosol] + L-Carnitine [cytosol] + H+ [cytosol] + phosphate [cytosol]
   Genes: BPUM_RS15155 and BPUM_RS15145 and BPUM_RS15150 and BPUM_RS15160
   MetaNetX MNXR93923

46. chromate transport out via proton antiport (CRO4t3)
   chromate [cytosol] + H+ [extracellular space] <-> chromate [extracellular space] + H+ [cytosol]
   Genes: BPUM_RS16265 or BPUM_RS16260
   MetaNetX MNXR79905

47. Crotono-betaine ABC transport (CTBTabc)
   ATP [cytosol] + crotonobetaine [extracellular space] + H2O [cytosol] -> ADP [cytosol] + crotonobetaine [cytosol] + H+ [cytosol] + phosphate [cytosol]
   Genes: (opuAA [BPUM_RS01550] or BPUM_RS18420) and unknown gene and opuAB [BPUM_RS01555]
   MetaNetX MNXR1315

48. D-Alanine Transport via Proton Symport (DALAt2r)
   D-alanine [extracellular space] + H+ [extracellular space] <-> D-alanine [cytosol] + H+ [cytosol]
   Genes: BPUM_RS18090 or (BPUM_RS18090 and unknown gene)
   MetaNetX MNXR97135

49. Gemcitabine (2,2-difluorodeoxycytidine) Purine nucleoside ABC transporter (DFDCYTDabc)
   ATP [cytosol] + Gemcitabine [extracellular space] + H2O [cytosol] -> ADP [cytosol] + Gemcitabine [cytosol] + H+ [cytosol] + phosphate [cytosol]

50. 2,2-Difluorodeoxyuridine export (DFDURIte)
   2,2-Difluorodeoxyuridine [cytosol] -> 2,2-Difluorodeoxyuridine [extracellular space]

51. Deoxyribose transport via ABC system (DRIBabc)
   ATP [cytosol] + 2-deoxy-D-ribose [extracellular space] + H2O [cytosol] -> ADP [cytosol] + 2-deoxy-D-ribose [cytosol] + H+ [cytosol] + phosphate [cytosol]
   Genes: (BPUM_RS16220 or BPUM_RS17325) and rbsD [BPUM_RS16215] and (rbsC [BPUM_RS16225] or BPUM_RS17320) and rbsB [BPUM_RS16230]
   MetaNetX MNXR53371

52. d_Serine transport via proton symport (DSERt2r)
   H+ [extracellular space] + D-serine [extracellular space] <-> H+ [cytosol] + D-serine [cytosol]
   Genes: BPUM_RS18090
   MetaNetX MNXR1803

53. iron (III) transport via ABC system (FE3abc), EC 3.6.3.30
   ATP [cytosol] + Fe3+ [extracellular space] + H2O [cytosol] -> ADP [cytosol] + Fe3+ [cytosol] + H+ [cytosol] + phosphate [cytosol]
   MetaNetX MNXR2227

54. Ferrichrome transport via ABC module (FECRMabc)
   ATP [cytosol] + Ferrichrome [extracellular space] + H2O [cytosol] -> ADP [cytosol] + Ferrichrome [cytosol] + H+ [cytosol] + phosphate [cytosol]
   Genes: (BPUM_RS05055 and unknown gene and BPUM_RS05065) or ((BPUM_RS14920 or BPUM_RS15380) and unknown genes
   MetaNetX MNXR2233

55. iron (III) dicitrate transport via ABC system (FEDCabc)
   ATP [cytosol] + 2 Citrate [extracellular space] + Fe3+ [extracellular space] + H2O [cytosol] -> ADP [cytosol] + 2 Citrate [cytosol] + Fe3+ [cytosol] + H+ [cytosol] + phosphate [cytosol]
   Genes: BPUM_RS15375
   MetaNetX MNXR2236

56. D-fructose transport via PEP:Pyr PTS (FRUpts)
   D-Fructose [extracellular space] + Phosphoenolpyruvate [cytosol] -> D-Fructose 1-phosphate [cytosol] + Pyruvate [cytosol]
   Genes: (BPUM_RS06750 or BPUM_RS01300) and unknown gene and (BPUM_RS01300 or BPUM_RS06750) and ptsP [BPUM_RS06485] and (BPUM_RS06750 or BPUM_RS01300)
   MetaNetX MNXR82881

57. Galactitol transport via PEP:Pyr PTS (GALTpts)
   galactitol [extracellular space] + Phosphoenolpyruvate [cytosol] -> Galactitol 1-phosphate [cytosol] + Pyruvate [cytosol]
   Genes: BPUM_RS05970 and BPUM_RS05960 and unknown gene and ptsP [BPUM_RS06485] and BPUM_RS05965
   MetaNetX MNXR2532

58. D-galactose transport via ABC system (GALabc), EC 3.6.3.17
   ATP [cytosol] + D-Galactose [extracellular space] + H2O [cytosol] -> ADP [cytosol] + D-Galactose [cytosol] + H+ [cytosol] + phosphate [cytosol]
   MetaNetX MNXR50923

59. Galactose Transport (Uniport) (GALt1r)
   D-Galactose [extracellular space] <-> D-Galactose [cytosol]
   MetaNetX MNXR100025

60. D-Galactose Transport via Proton Symport (GALt2_2i)
   D-Galactose [extracellular space] + 2 H+ [extracellular space] -> D-Galactose [cytosol] + 2 H+ [cytosol]
   Genes: BPUM_RS11605

61. D-glucosamine transport via PEP:Pyr PTS (GAMpts)
   D-Glucosamine [extracellular space] + Phosphoenolpyruvate [cytosol] -> D-Glucosamine 6-phosphate [cytosol] + Pyruvate [cytosol]
   Genes: unknown gene and ptsP [BPUM_RS06485]
   MetaNetX MNXR2545

62. gbbtn[c] ABC transport (GBBTNabc)
   ATP [cytosol] + gamma-butyrobetaine [extracellular space] + H2O [cytosol] -> ADP [cytosol] + gamma-butyrobetaine [cytosol] + H+ [cytosol] + phosphate [cytosol]
   Genes: (opuAA [BPUM_RS01550] or BPUM_RS18420) and unknown gene and opuAB [BPUM_RS01555]
   MetaNetX MNXR93926

63. D-gluconate transport via proton symport, reversible (GLCNt2r)
   D-gluconate [extracellular space] + H+ [extracellular space] <-> D-gluconate [cytosol] + H+ [cytosol]
   Genes: BPUM_RS17640
   MetaNetX MNXR2667

64. D-glucose transport via ABC system (GLCabc), EC 3.6.3.17
   ATP [cytosol] + D-glucose [extracellular space] + H2O [cytosol] -> ADP [cytosol] + D-glucose [cytosol] + H+ [cytosol] + phosphate [cytosol]
   Genes: (BPUM_RS08805 and BPUM_RS08810 and BPUM_RS08815) or BPUM_RS04765
   MetaNetX MNXR93922

65. D-glucose transport via PEP:Pyr PTS (GLCpts)
   D-glucose [extracellular space] + Phosphoenolpyruvate [cytosol] -> D-Glucose 6-phosphate [cytosol] + Pyruvate [cytosol]
   Genes: ((ptsG [BPUM_RS06475] or BPUM_RS09820) and ptsG [BPUM_RS06475] and ptsG [BPUM_RS06475]) or ((ptsG [BPUM_RS06475] or BPUM_RS09820) and ptsG [BPUM_RS06475] and unknown gene and ptsG [BPUM_RS06475] and ptsP [BPUM_RS06485])
   MetaNetX MNXR93928

66. D-glucose transport in via proton symport (GLCt2)
   D-glucose [extracellular space] + H+ [extracellular space] -> D-glucose [cytosol] + H+ [cytosol]
   Genes: BPUM_RS01615
   MetaNetX MNXR93933

67. L-glutamine transport via ABC system (GLNabc), EC 3.6.3.21
   ATP [cytosol] + L-glutamine [extracellular space] + H2O [cytosol] -> ADP [cytosol] + L-glutamine [cytosol] + H+ [cytosol] + phosphate [cytosol]
   Genes: (BPUM_RS17305 or BPUM_RS11885 or BPUM_RS16365 or BPUM_RS11880 or BPUM_RS17300) and (BPUM_RS17305 or BPUM_RS11875 or BPUM_RS17300) and (BPUM_RS11870 or BPUM_RS10690)
   MetaNetX MNXR2704

68. Transport of L-Glutamine  via Sodium Symport, Reversible (GLNt4)
   L-glutamine [extracellular space] + Sodium [extracellular space] -> L-glutamine [cytosol] + Sodium [cytosol]
   Genes: BPUM_RS01415
   MetaNetX MNXR100261

69. L-glutamate transport via proton symport, reversible (GLUt2r)
   L-glutamate [extracellular space] + H+ [extracellular space] <-> L-glutamate [cytosol] + H+ [cytosol]
   Genes: (gltP [BPUM_RS02705] or BPUM_RS02295) or (BPUM_RS04960 or BPUM_RS15050)
   MetaNetX MNXR31615

70. Glycyl-L-asparagine transport via ABC system (GLYASNabc)
   ATP [cytosol] + Glycyl-L-asparagine [extracellular space] + H2O [cytosol] -> ADP [cytosol] + Glycyl-L-asparagine [cytosol] + H+ [cytosol] + phosphate [cytosol]
   Genes: (BPUM_RS04175 or BPUM_RS06085 or BPUM_RS05520 or BPUM_RS05460) or (BPUM_RS06055 or opp3C [BPUM_RS05510] or opp4C [BPUM_RS05475]) or (BPUM_RS04170 or BPUM_RS06060 or BPUM_RS05455 or BPUM_RS05515) or BPUM_RS04180 or (BPUM_RS06065 or BPUM_RS05465 or BPUM_RS05500)
   MetaNetX MNXR66738

71. Glycyl-L-aspartate transport via ABC system (GLYASPabc)
   ATP [cytosol] + Glycyl-L-aspartate [extracellular space] + H2O [cytosol] -> ADP [cytosol] + Glycyl-L-aspartate [cytosol] + H+ [cytosol] + phosphate [cytosol]
   Genes: (BPUM_RS04175 or BPUM_RS05520 or BPUM_RS06085 or BPUM_RS05460) or (opp3C [BPUM_RS05510] or opp4C [BPUM_RS05475] or BPUM_RS06055) or (BPUM_RS05515 or BPUM_RS05455 or BPUM_RS06060 or BPUM_RS04170) or BPUM_RS04180 or (BPUM_RS06065 or BPUM_RS05465 or BPUM_RS05500)
   MetaNetX MNXR66732

72. Glycine betaine transport via ABC system (GLYBabc)
   ATP [cytosol] + glycine betaine [extracellular space] + H2O [cytosol] -> ADP [cytosol] + glycine betaine [cytosol] + H+ [cytosol] + phosphate [cytosol]
   Genes: (opuAB [BPUM_RS01555] and unknown gene and (BPUM_RS18420 or opuAA [BPUM_RS01550])) or BPUM_RS18415 or (opuAA [BPUM_RS01550] or BPUM_RS18420)
   MetaNetX MNXR2744

73. Glycine betaine transport via proton symport, reversible (GLYBt2r)
   glycine betaine [extracellular space] + H+ [extracellular space] <-> glycine betaine [cytosol] + H+ [cytosol]
   Genes: opuD [BPUM_RS13190]
   MetaNetX MNXR2745

74. glycerol-3-phosphate transport in via proton symport irreversible (GLYC3Pti)
   Glycerol 3-phosphate [extracellular space] + H+ [extracellular space] -> Glycerol 3-phosphate [cytosol] + H+ [cytosol]
   Genes: glpT [BPUM_RS01125] or glpT [WP_012008759.1]

75. Gly-Cys ABC transporter (GLYCYSabc)
   ATP [cytosol] + Gly-Cys [extracellular space] + H2O [cytosol] -> ADP [cytosol] + Gly-Cys [cytosol] + H+ [cytosol] + phosphate [cytosol]
   Genes: (BPUM_RS04175 or BPUM_RS05520 or BPUM_RS06085 or BPUM_RS05460) or (opp3C [BPUM_RS05510] or opp4C [BPUM_RS05475] or BPUM_RS06055) or (BPUM_RS05455 or BPUM_RS05515 or BPUM_RS04170 or BPUM_RS06060) or BPUM_RS04180 or (BPUM_RS05500 or BPUM_RS05465 or BPUM_RS06065)
   MetaNetX MNXR29608

76. Glycerol Transport via Channel (GLYCt)
   Glycerol [cytosol] <-> Glycerol [extracellular space]
   Genes: BPUM_RS04575
   MetaNetX MNXR100343

77. Glycyl-L-glutamine transport via ABC system (GLYGLNabc)
   ATP [cytosol] + Glycyl-L-glutamine [extracellular space] + H2O [cytosol] -> ADP [cytosol] + Glycyl-L-glutamine [cytosol] + H+ [cytosol] + phosphate [cytosol]
   Genes: (BPUM_RS04175 or BPUM_RS05520 or BPUM_RS06085 or BPUM_RS05460) or (opp3C [BPUM_RS05510] or opp4C [BPUM_RS05475] or BPUM_RS06055) or (BPUM_RS06060 or BPUM_RS04170 or BPUM_RS05515 or BPUM_RS05455) or BPUM_RS04180 or (BPUM_RS05500 or BPUM_RS05465 or BPUM_RS06065)
   MetaNetX MNXR66739